2292441.3 (emmamglass/ProbioticsAndWomensHealth): Lysine biosynthesis
Organism: Paratractidigestivibacter faecalis
14 reactions and 21 genes.
The model file names no subsystems; reactions are grouped by the subsystem or pathway that their identifiers have in BiGG, VMH, KEGG or MetaCyc, so a group may be only a fragment of its pathway.
The model names genes by KEGG entries, such as boa:Bovatus_02363. These are probably homologs, not this organism's own genes.

1. 2-Aminoadipic Aminotransferase (rxn17384_c), EC 2.6.1.39
   2-Oxoglutarate + L-2-Aminoadipate ⇌ 2-Oxoadipate + L-Glutamate  (cytosol)
   Genes: boa:Bovatus_02363 or sti:Sthe_2225

2. N-Succinyl-L-2,6-Diaminoheptanedioate:2-Oxoglutarate Amino-Transferase (rxn03087_c), EC 2.6.1.17
   N-Succinyl-L-2,6-diaminopimelate + 2-Oxoglutarate ⇌ N-Succinyl-L-2-amino-6-oxopimelate + L-Glutamate  (cytosol)
   Genes: olo:ADJ70_11225

3. Acetyl-L,L-diaminopimelate aminotransferase (rxn03086_c), EC 2.6.1.-
   N-acetyl-LL-2,6-diaminopimelate + 2-Oxoglutarate ⇌ L-Glutamate + L-2-Acetamido-6-oxopimelate  (cytosol)
   Genes: clo:HMPREF0868_0443

4. Acetyl-CoA:L-2,3,4,5-tetrahydrodipicolinate N2-acetyltransferase (rxn03030_c), EC 2.3.1.89
   tetrahydrodipicolinate + H2O + Acetyl-CoA ⇌ L-2-Acetamido-6-oxopimelate + CoA  (cytosol)
   Genes: pcat:Pcatena_00890

5. Succinyl-Coa:2,3,4,5-Tetrahydropyridine-2,6-Dicarboxylate N-Succinyltransferase (rxn03031_c), EC 2.3.1.117
   H2O + Succinyl-CoA + tetrahydrodipicolinate ⇌ N-Succinyl-L-2-amino-6-oxopimelate + CoA  (cytosol)

6. N-Succinyl-LL-2,6-diaminoheptanedioate amidohydrolase (rxn01973_c), EC 3.5.1.18
   N-Succinyl-L-2,6-diaminopimelate + H2O ⇌ LL-2,6-Diaminopimelate + Succinate  (cytosol)
   Genes: caer:CSV91_04135 or lacy:A4V08_35160 or achb:DVB37_16465 or cmin:NCTC10288_01552 or cdf:CD630_02910 or aur:HMPREF9243_0031 or sis:LS215_1084 or pcat:Pcatena_10030

7. Ll-Dap Aminotransferase (rxn24414_c), EC 2.6.1.83
   2-Oxoglutarate + LL-2,6-Diaminopimelate → H2O + L-Glutamate + H+ + tetrahydrodipicolinate  (cytosol)
   Genes: olo:ADJ70_01095

8. (S)-2,3,4,5-tetrahydropyridine-2,6-dicarboxylate:NAD(P)+ oxidoreductase (rxn27816_c), EC 1.3.1.26
   NAD + tetrahydrodipicolinate ⇌ Dihydrodipicolinate + NADH + H+  (cytosol)
   Genes: olo:ADJ70_10680

9. (S)-2,3,4,5-tetrahydropyridine-2,6-dicarboxylate:NAD(P)+ oxidoreductase (rxn27815_c), EC 1.3.1.26
   NADP + tetrahydrodipicolinate ⇌ NADPH + H+ + Dihydrodipicolinate  (cytosol)
   Genes: olo:ADJ70_10680

10. LL-2,6-Diaminoheptanedioate 2-epimerase (rxn01974_c), EC 5.1.1.7
   LL-2,6-Diaminopimelate ⇌ meso-2,6-Diaminopimelate  (cytosol)

11. DAP-decarboxylase (rxn27788_c), EC 4.1.1.20
   meso-2,6-Diaminopimelate + H+ → L-Lysine + CO2  (cytosol)
   Genes: caer:CSV91_01285 or apv:Apar_0514

12. Udp-N-Acetylmuramoyl-L-Alanyl-D-Glutamate:(L)-Meso-2,6-Diaminoheptanedioate Gamma-Ligase (Adp-Forming) (rxn02011_c), EC 6.3.2.13
   ATP + meso-2,6-Diaminopimelate + UDP-N-acetylmuramoyl-L-alanyl-D-glutamate → UDP-N-acetylmuramoyl-L-alanyl-D-gamma-glutamyl-meso-2-6-diaminopimelate + ADP + Phosphate + H+  (cytosol)
   Genes: smur:BWP33_05770

13. UDP-N-acetylmuramoyl-L-alanyl-D-glutamyl-meso-2,6-diaminopimeloyl-D-alanyl-D-alanine synthetase (rxn13914_c), EC 6.3.2.10, 6.3.2.15
   Ala-Ala + UDP-N-acetylmuramoyl-L-alanyl-D-gamma-glutamyl-meso-2-6-diaminopimelate + ATP ⇌ UDP-N-acetylmuramoyl-L-alanyl-D-glutamyl-6-carboxy-L-lysyl-D-alanyl- D-alanine + ADP + Phosphate + H+  (cytosol)
   Genes: slac:SKTS_14590 or apv:Apar_0481 or halk:CUU95_12670

14. N6-Acetyl-LL-2,6-diaminoheptanedioate amidohydrolase (rxn01972_c), EC 3.5.1.47
   N-acetyl-LL-2,6-diaminopimelate + H2O ⇌ LL-2,6-Diaminopimelate + Acetate  (cytosol)

Genes: boa:Bovatus_02363, sti:Sthe_2225, pcat:Pcatena_00890, caer:CSV91_01285, apv:Apar_0514, olo:ADJ70_11225, caer:CSV91_04135, lacy:A4V08_35160, achb:DVB37_16465, cmin:NCTC10288_01552, cdf:CD630_02910, aur:HMPREF9243_0031, sis:LS215_1084, pcat:Pcatena_10030, olo:ADJ70_01095, olo:ADJ70_10680, slac:SKTS_14590, apv:Apar_0481, halk:CUU95_12670, clo:HMPREF0868_0443, smur:BWP33_05770